Organism: Gracilibacillus dipsosauri. Proteins placed by automatic annotation (unreviewed entries).

Sub-pathway: menaquinol from 1,4-dihydroxy-2-naphthoate
Step 1 of 2: 1,4-dihydroxy-2-naphthoate polyprenyltransferase (EC 2.5.1.74). Genes: menA (DLJ74_11855, A0A317KZB1)
  an all-trans-polyprenyl diphosphate + 1,4-dihydroxy-2-naphthoate + H(+) = a 2-demethylmenaquinol + CO2 + diphosphate [RHEA:26478]
Step 2 of 2: demethylmenaquinone methyltransferase (EC 2.1.1.163). Genes: menG (DLJ74_09410, A0A317KYR0)
  a 2-demethylmenaquinol + S-adenosyl-L-methionine = a menaquinol + S-adenosyl-L-homocysteine + H(+) [RHEA:42640]

Not placed at a step:
Member: o-succinylbenzoate--CoA ligase (EC 6.2.1.26). Genes: menE (DLJ74_11830, A0A317KXA9)
  2-succinylbenzoate + ATP + CoA = 2-succinylbenzoyl-CoA + AMP + diphosphate [RHEA:17009]
Member: isochorismate synthase (EC 5.4.4.2). Genes: menF (DLJ74_11850, A0A317L2U7)
  chorismate = isochorismate [RHEA:18985]
Member: 2-succinyl-5-enolpyruvyl-6-hydroxy-3-cyclohexene-1-carboxylic-acid synthase (EC 2.2.1.9). Genes: menD (DLJ74_11845, A0A317KZX8)
  isochorismate + 2-oxoglutarate + H(+) = 5-enolpyruvoyl-6-hydroxy-2-succinyl-cyclohex-3-ene-1-carboxylate + CO2 [RHEA:25593]
Member: 2-succinyl-6-hydroxy-2,4-cyclohexadiene-1-carboxylate synthase (EC 4.2.99.20). Genes: menH (DLJ74_11840, A0A317KX91)
  5-enolpyruvoyl-6-hydroxy-2-succinyl-cyclohex-3-ene-1-carboxylate = (1R,6R)-6-hydroxy-2-succinyl-cyclohexa-2,4-diene-1-carboxylate + pyruvate [RHEA:25597]
Member: 1,4-dihydroxy-2-naphthoyl-CoA synthase (EC 4.1.3.36). Genes: menB (DLJ74_11835, A0A317KXR0)
  2-succinylbenzoyl-CoA + H(+) = 1,4-dihydroxy-2-naphthoyl-CoA + H2O [RHEA:26562]
Other members. Genes: menC (DLJ74_17540, A0A317KUL9)

Pathway: menaquinone biosynthesis (quinol/quinone metabolism) in Gracilibacillus dipsosauri.
